A pathway in Pan troglodytes.

Interactions:
- FN1 leads to (FZD1, FZD2, FZD3, FZD4, FZD5, FZD6, FZD7, FZD8, FZD9, FZD10)
- (FZD1, FZD2, FZD3, FZD4, FZD5, FZD6, FZD7, FZD8, FZD9, FZD10) leads to DVL1 (dashed line)
- DVL1 inhibits GSK3B
- DVL1 -- DAAM1
- GSK3B inhibits CTNNB1
- CTNNB1 leads to [Cell Cycle] (dashed line)
- WNT16 leads to (FZD1, FZD2, FZD3, FZD4, FZD5, FZD6, FZD7, FZD8, FZD9, FZD10)
- TMSB4 leads to Actin polymerisation (dashed line)
- WNT11 leads to (FZD1, FZD2, FZD3, FZD4, FZD5, FZD6, FZD7, FZD8, FZD9, FZD10)
- (PFN1, PFN2, PFN3, PFN4) leads to Actin polymerisation (dashed line)
- (PFN1, PFN2, PFN3, PFN4) -- ACTA1
- ACTA1 leads to Actin polymerisation
- RHOA -- DAAM1
- RHOA leads to ROCK2
- ROCK2 inhibits MLCP
- ROCK2 leads to MYL1
- MLCP inhibits MYL1
- MYL1 leads to ACTA1
- MYLK leads to MYL1
- ARP3:ARP2 complex -- ACTA1
- Arginine leads to NO
- NO leads to Peroxynitrite
- Peroxynitrite leads to SOD1
- SOD1 leads to (NEFH, NEFM, NEFL)
- Glutamate leads to GRIA1
- GRIA1 leads to Ca²⁺
- Ca²⁺ leads to NOS1 (dashed line)
- O₂ leads to Peroxynitrite
- O₂ leads to ROS (promoted by SOD1)
- ROS -- Peroxynitrite
- ROS leads to OH (promoted by SOD1)
- ROS leads to GPX1
- OH leads to (NEFH, NEFM, NEFL)
- GPX1 leads to H20
- SOD1 leads to Disturbance of mitochondrial respiration
- Disturbance of mitochondrial respiration leads to Ca²⁺ (dashed line)
- NOS1 leads to NO
- NO leads to NO (dashed line)
- ERBB2 leads to GRB2
- ERBB2 leads to SHC1
- ERBB2 leads to PIK3CG (dashed line)
- GRB2 leads to SOS1
- SOS1 leads to 2xRAF1 complex
- 2xRAF1 complex leads to MAP2K1
- MAP2K1 leads to MAPK1
- MAPK1 leads to MYC
- MYC leads to DNA
- SHC1 leads to GRB2
- PIK3CG leads to AKT1 (dashed line)
- AKT1 inhibits CDKN1A:CDKN1B complex
- CDKN1A:CDKN1B complex leads to Cell cycle (dashed line)
- TGFA leads to EGFR
- EGFR leads to PLCG1
- EGFR leads to CBL
- EGFR leads to STAT5A
- EGFR leads to SRC
- EGFR leads to NCK1 (dashed line)
- EGFR leads to GRB2
- PLCG1 leads to Ca²⁺
- Ca²⁺ leads to CAMK1
- CAMK1 leads to Cellular targets
- CBL leads to Receptor ubiquiltylation (dashed line)
- Receptor ubiquiltylation leads to Degradation (dashed line)
- STAT5A leads to DNA
- SRC leads to PTK2
- PTK2 leads to Adhesion migration
- NCK1 leads to PAK1
- PAK1 leads to MAP2K4 (dashed line)
- MAP2K4 leads to MAPK8
- MAPK8 leads to ELK1:JUN complex
- ELK1:JUN complex leads to DNA
- ERBB4 leads to STAT5A
- ERBB4 leads to GRB2
- ERBB4 leads to PIK3CG

Also drawn, without a connecting line: AXIN1

Genes and proteins (65): CBL, FZD1, ACTA1, PLCG1, CAMK1, GRB2, STAT5A, SOS1, DVL1, ELK1, CTNNB1, ROCK2, SHC1, PPP2CA, MYC, JUN, WNT16, NEFH, NEFM, AKT1, AXIN1, RAF1, PAK1, PIK3CG, MAP2K1, SOD1, NEFL, PTK2, GSK3B, FN1, DAAM1, MAPK8, NCK1, RHOA, GRIA1, ARP2, CDKN1A, GPX1, NOS1, MYL1, MAPK1, MAP2K4, TGFA, WNT11, PFN1, TMSB4, CDKN1B, SRC, MYLK, FZD2, FZD3, FZD4, FZD5, FZD6, FZD7, FZD8, FZD9, FZD10, APC, PFN2, PFN3, PFN4, EGFR, ERBB2, ERBB4

Metabolites: O₂ (CHEBI:15379), Ca²⁺ (CHEBI:29108), Peroxynitrite (HMDB0002179), NO (CHEBI:16480), Arginine (HMDB0000517), Glutamate (HMDB0060475), ROS (HMDB0003125), OH (CHEBI:16234), H20 (CHEBI:15377)

Pathway name: Physico-chemical features and toxicity-associated pathways
Organism: Pan troglodytes. WikiPathways WP3680.
This pathway was inferred from Homo sapiens pathway WP3680.gpml (WP3680_r140465) with a 95.0% conversion rate.
Classified as: amyotrophic lateral sclerosis pathway; signaling pathway; pancreatic cancer

This pathway is based on Figure 8 of "Mapping drug physico-chemical features to pathway activity reveals molecular networks linked to toxicity outcome."(See bibliography). 

These 3 pathways demonstrate close links between pathways associated with chemical hits and pathways associated with toxicity. The pathways associated with chemical hits (Wnt signaling, long-term depression, and ErbB signaling pathways) and the pathways associated with toxicity (focal adhesion, ALS, and pancreatic Cancer respectively) have been shown to have possible links through shared genes between the two pathways. The mechanisms of action presented by these links were only implied by the toxicity pathways.

Proteins on this pathway have targeted assays available via the CPTAC Assay Portal.

Linked pathways: Cell Cycle
Diagram labels: Wnt signaling pathway; Scaffold; Regulation of Actin cytoskeleton; Focal adhesion; Amyotrophic lateral sclerosis (ALS); Long-term depression; ErbB singaling pathway; Pancreatic cancer
Notes on components:
- MLCP: myosin-light chain phosphatase
- PTK2: Focal adhesion kinase
- DAAM1: assists in formation of Dvl-Rho complex
- GRIA1: General glutamate receptor
- MYLK: myosin light chain kinase
References:
- Antczak P et al. (2010) Mapping drug physico-chemical features to pathway activity reveals molecular networks linked to toxicity outcome. PLoS One. PMID 20811577